3-deoxy-D-manno-octulosonate biosynthesis in Luteitalea pratensis

Class: Carbohydrate biosynthesis. Proteins placed by automatic annotation (unreviewed entries).

Sub-pathway: 3-deoxy-D-manno-octulosonate from D-ribulose 5-phosphate
Step 2 of 3: 3-deoxy-8-phosphooctulonate synthase (EC 2.5.1.55). Genes: kdsA (LuPra_04167, A0A143PSY3)
  D-arabinose 5-phosphate + phosphoenolpyruvate + H2O = 3-deoxy-alpha-D-manno-2-octulosonate-8-phosphate + phosphate [RHEA:14053]
